Methylglyoxal degradation in Marinobacter vinifirmus

Class: Secondary metabolite metabolism. Proteins placed by automatic annotation (unreviewed entries).

Sub-pathway: (R)-lactate from methylglyoxal
Step 2 of 2: hydroxyacylglutathione hydrolase (EC 3.1.2.6). Genes: gloB (B9Q17_03285, A0A7Z1DW96)
  an S-(2-hydroxyacyl)glutathione + H2O = a 2-hydroxy carboxylate + glutathione + H(+) [RHEA:21864]

Not placed at a step:
Other members. Genes: B9Q17_14190 (A0A259W529)
